Organism: Brassica oleracea var. capitata
Source: Boleracea_capitataCyc enzyme list, placed on PMN pathways by enzyme name (computationally predicted pathway/genome database)

Steps:
1. GMP + H2O => guanosine + phosphate (EC 3.1.3.5)
   no enzyme is linked to this step in the database
2. H+ + H2O + guanosine => ammonium + xanthosine (EC 3.5.4.15)
   no enzyme is linked to this step in the database
3. xanthosine + H2O => D-ribofuranose + xanthine (EC 3.2.2.1)
   no enzyme is linked to this step in the database
4. xanthine + NAD+ + H2O <=> urate + NADH + H+ (EC 1.17.1.4)
   enzyme: xanthine:NAD+ oxidoreductase, encoded by Bol006035, Bol006034, Bol016552, Bol013702

Genes (4): Bol006035, Bol006034, Bol016552, Bol013702

Pathway name: guanosine nucleotides degradation I

Identifier: PWY-6607
Pathway class: Guanosine Nucleotide Degradation
Part of: superpathway of guanosine nucleotides degradation (plants)
Evidence in the reference record: computational

Summary (from the reference record of this pathway):
General Background The distinction between nucleoside degradation and salvage is not always straight forward. A general rule is that degradation pathways start with the nucleotide forms and convert them to simpler forms, eventually leading to complete mineralization, while salvage pathways start with either the nucleoside or the free base form, and convert those to the nucleotide forms. Nucleotide recycling is achieved by a combination of both types - a nucleotide is partially degraded via a degradation pathway, but the products are shuttled into a salvage pathway rather then towrds complete mineralization. About This Pathway In most plants, purine nucleotides are completely degraded to CO2 and ammonia via the ureides S-allantoin and allantoate. This degradation proceeds via the intermediates xanthine and urate. The initial step of GMP degradation in this pathway is the conversion of GMP to guanosine, which is degraded to xanthine via xanthosine. A different route from guanosine to xanthine is described in pathway guanosine nucleotides degradation II. Studies in tea leaves and cultured Catharanthus roseus cells showed that guanosine deaminase activity was much higher than that of guanine deaminase, indicating that degradation of GMP via the pathway depicted here is likely to be the major route in this plant. However, the guanosine deaminase enzymatic activity has not been reported from other sources. Regardless of the exact steps leading to its formation, xanthine is converted to urate by xanthine dehydrogenase [PMID 14726515], and the latter is converted to S-allantoin as described in urate degradation to allantoin.
